Isoprenoid biosynthesis in Sulfuriroseicoccus oceanibius T37

Genome GCF_010681825.2 (Verrucomicrobiota); 11 of 18 orthologous groups present.

- GlpA, Glycerol-3-phosphate dehydrogenase (COG0578; EC 1.1.5.3): G3M56_RS04675 (WP_164365559.1, 515 aa)
- GpsA, Glycerol-3-phosphate dehydrogenase (COG0240; EC 1.1.1.94): G3M56_RS12885 (WP_164365168.1, 340 aa)
- HMG1, Hydroxymethylglutaryl-CoA reductase (COG1257; EC 1.1.1.34): G3M56_RS10070 (WP_235203381.1, 420 aa)
- Idi, Isopentenyldiphosphate isomerase (COG1443; EC 5.3.3.2): G3M56_RS06045 (WP_164362851.1, 449 aa)
- Dxr, 1-deoxy-D-xylulose 5-phosphate reductoisomerase (COG0743; EC 1.1.1.267): G3M56_RS05065 (WP_164364115.1, 388 aa)
- IspA, Geranylgeranyl pyrophosphate synthase (COG0142; EC 2.5.1.10): G3M56_RS06280 (WP_235203620.1, 330 aa), G3M56_RS12665 (WP_164365128.1, 300 aa)
- IspD, 2-C-methyl-D-erythritol 4-phosphate cytidylyltransferase (COG1211; EC 2.7.7.60): G3M56_RS02935 (WP_164363163.1, 228 aa)
- IspE, 4-diphosphocytidyl-2-C-methyl-D-erythritol 2-phosphate synthase (COG1947; EC 2.7.1.148): G3M56_RS13015 (WP_164365267.1, 291 aa)
- IspF, 2-C-methyl-D-erythritol 2,4-cyclodiphosphate synthase (COG0245; EC 4.6.1.12): G3M56_RS01740 (WP_164363837.1, 167 aa)
- IspG, 4-hydroxy-3-methylbut-2-enyl diphosphate synthase IspG/GcpE (COG0821; EC 1.17.7.1;EC 1.17.7.3): G3M56_RS13055 (WP_164365259.1, 598 aa)
- IspH, 4-Hydroxy-3-methylbut-2-enyl diphosphate reductase IspH (COG0761; EC 1.17.7.4): G3M56_RS12280 (WP_164364345.1, 418 aa)
Not found in this genome: DAK1 (COG2376), GldA (COG0371), PksG (COG3425), ERG12 (COG1577), ERG8 (COG3890), MVD1 (COG3407), LldD (COG1304)
